L-alanine degradation via dehydrogenase pathway in Thermoflexibacter ruber

Class: Amino-acid degradation. Proteins placed by automatic annotation (unreviewed entries).

Sub-pathway: NH(3) and pyruvate from L-alanine
Step 1 of 1: alanine dehydrogenase (EC 1.4.1.1). Genes: SAMN04488541_10337 (A0A1I2IJB6)
  L-alanine + NAD(+) + H2O = pyruvate + NH4(+) + NADH + H(+) [RHEA:18405]
